Galactose degradation II

Organism: Eragrostis tef
Source: Plant Reactome R-ETE-1119452; GO: beta-D-galactose catabolic process via UDP-galactose, Leloir pathway (GO:0033499)

Inferred computationally, by protein orthology, from the curated rice pathway; names of forms and residue numbers follow that pathway's proteins.

Part of: Carbohydrate metabolism

Steps, following the curated links (steps without a link are placed after those that make their inputs), forming a cycle whose starting point here is arbitrary:

Step 1. UTP--glucose-1-phosphate uridylyltransferase
Inputs: PPi + UDP-Glc
Outputs: G1P + UTP
Takes place in: cytosol
Catalyst: Et_2A_015811, UTP:glucose-1-phosphate uridylyltransferase activity (EC 2.7.7.9)
Where:
  UDP-Glc = UDP-alpha-D-glucose(2-)
  G1P = alpha-D-glucose 1-phosphate(2-)
Follows, from another pathway: Phosphoglucomutase (in Starch biosynthesis)
Leads to: step 3, step 2
Leads on, in another pathway, to: Phosphoglucomutase (in Starch biosynthesis); Sucrose-phosphate synthase (in Sucrose biosynthesis); Phosphoglucomutase (plastid stroma) (in Starch biosynthesis)

Step 2. UDP-glucose 4-epimerase
Inputs: UDP-Gal
Outputs: UDP-Glc
Takes place in: cytosol
Catalyst: UDP-glucose 4-epimerase, UDP-glucose 4-epimerase activity (EC 5.1.3.2)
Where:
  UDP-Gal = UDP-alpha-D-galactose(2-)
  UDP-glucose 4-epimerase = any of Homologues of UDP-glucose 4-epimerase (LOC_OS09G35800.1), Homologues of NAD dependent epimerase/dehydratase family protein (LOC_OS09G15420.1), Homologues of NAD dependent epimerase/dehydratase family protein (LOC_OS08G28730.1)
  Homologues of UDP-glucose 4-epimerase (LOC_OS09G35800.1) = any of Et_2B_020782, Et_2A_016733
  Homologues of NAD dependent epimerase/dehydratase family protein (LOC_OS09G15420.1) = any of Et_2A_016537, Et_2B_020596
  Homologues of NAD dependent epimerase/dehydratase family protein (LOC_OS08G28730.1) = any of Et_8B_060342, Et_8A_056474
Leads to: step 3, step 1, step 4

Step 3. Sucrose synthase
Inputs: Fru + UDP-Glc
Outputs: Suc + UDP
Takes place in: cytosol
Catalyst: sucrose synthase, sucrose synthase activity (EC 2.4.1.13)
Where:
  Fru = D-fructose
  Suc = sucrose
  sucrose synthase = any of Homologues of sucrose synthase (LOC_OS04G24430.1), Homologues of sucrose synthase (LOC_OS02G58480.1), Homologues of sucrose synthase (LOC_OS03G22120.1), Homologues of sucrose synthase (LOC_OS03G28330.1), Homologues of sucrose synthase (LOC_OS06G09450.1)
  Homologues of sucrose synthase (LOC_OS04G24430.1) = any of Et_2A_017536, Et_2B_021542
  Homologues of sucrose synthase (LOC_OS02G58480.1) = any of Et_1A_005382, Et_1B_010360
  Homologues of sucrose synthase (LOC_OS03G22120.1) = any of Et_4A_032561, Et_4B_036746
  Homologues of sucrose synthase (LOC_OS03G28330.1) = any of Et_4A_032822, Et_4B_037022
  Homologues of sucrose synthase (LOC_OS06G09450.1) = any of Et_2A_017618, Et_2B_021629
Leads to: step 1

Step 4. UDP-glucose 6-dehydrogenase
Inputs: UDP-Glc + H2O + 2 NAD+
Outputs: UDP-GlcA + 2 NADH
Takes place in: cytosol
Catalyst: Homologues of UDP-glucose 6-dehydrogenase (LOC_OS12G25690.1), UDP-glucose 6-dehydrogenase activity (EC 1.1.1.22)
Where:
  UDP-GlcA = UDP-alpha-D-glucuronate(3-)
  Homologues of UDP-glucose 6-dehydrogenase (LOC_OS12G25690.1) = any of Et_4A_032267, Et_4B_036463, Et_8A_056227, Et_8B_060421
Leads on, in another pathway, to: UDP-glucuronate decarboxylase (in UDP-D-xylose biosynthesis)

Step 5. Galactokinase
Inputs: ATP + Gal
Outputs: Gal1P + ADP
Takes place in: cytosol
Catalyst: Homologues of GHMP kinases ATP-binding protein (LOC_OS03G61710.1), galactokinase activity (EC 2.7.1.6)
Where:
  Gal = aldehydo-D-galactose
  Gal1P = alpha-D-galactose 1-phosphate
  Homologues of GHMP kinases ATP-binding protein (LOC_OS03G61710.1) = any of Et_4B_038408, Et_4A_034262

Members (23): Et_1A_005382, Et_1B_010360, Et_2A_015811, Et_2A_016537, Et_2A_016733, Et_2A_017536, Et_2A_017618, Et_2B_020596, Et_2B_020782, Et_2B_021542, Et_2B_021629, Et_4A_032267, Et_4A_032561, Et_4A_032822, Et_4A_034262, Et_4B_036463, Et_4B_036746, Et_4B_037022, Et_4B_038408, Et_8A_056227, Et_8A_056474, Et_8B_060342, Et_8B_060421